superpathway of geranylgeranyl diphosphate biosynthesis II (via MEP)

Organism: Solanum pennellii
Source: SpennelliiCyc enzyme list, placed on PMN pathways by enzyme name (computationally predicted pathway/genome database)

Reactions in order:
[trans, trans-farnesyl diphosphate biosynthesis]
1. prenyl diphosphate <=> 3-methylbut-3-en-1-yl diphosphate (EC 5.3.3.2; IPPISOM-RXN)
   enzyme: isopentenyl-diphosphate Delta-isomerase, encoded by Sopen08g024020, Sopen04g025300, Sopen05g034170
2. prenyl diphosphate + 3-methylbut-3-en-1-yl diphosphate => geranyl diphosphate + diphosphate (EC 2.5.1.1; GPPSYN-RXN)
   enzyme: geranyl diphosphate synthase, encoded by Sopen07g032860, Sopen08g008630, Sopen02g030400, Sopen02g030410, Sopen09g003690
3. geranyl diphosphate + 3-methylbut-3-en-1-yl diphosphate => (2E,6E)-farnesyl diphosphate + diphosphate (EC 2.5.1.10; FPPSYN-RXN)
   enzyme: farnesyl diphosphate synthase, encoded by Sopen02g030400, Sopen02g030410, Sopen09g003690, Sopen10g001780, Sopen10g001800, Sopen10g015060, Sopen12g007740
   follows step 1
[geranylgeranyl diphosphate biosynthesis]
4. (2E,6E)-farnesyl diphosphate + 3-methylbut-3-en-1-yl diphosphate => geranylgeranyl diphosphate + diphosphate (EC 2.5.1.29; FARNESYLTRANSTRANSFERASE-RXN)
   enzyme: geranylgeranyl diphosphate synthase, encoded by Sopen07g030260, Sopen02g030390, Sopen02g030400, Sopen02g030410, Sopen09g003690, Sopen04g033540, Sopen11g006020
[methylerythritol phosphate pathway I]
5. H+ + pyruvate + D-glyceraldehyde 3-phosphate => 1-deoxy-D-xylulose 5-phosphate + CO2 (EC 2.2.1.7; DXS-RXN)
   enzyme: 1-deoxy-D-xylulose-5-phosphate synthase, encoded by Sopen08g020910, Sopen01g029840, Sopen11g005620
6. 1-deoxy-D-xylulose 5-phosphate + NADPH + H+ => 2-C-methyl-D-erythritol 4-phosphate + NADP+ (EC 1.1.1.267; DXPREDISOM-RXN)
   enzyme: 1-deoxy-D-xylulose 5-phosphate reductoisomerase, encoded by Sopen03g033440, Sopen11g005620
7. H+ + 2-C-methyl-D-erythritol 4-phosphate + CTP => 4-(cytidine 5'-diphospho)-2-C-methyl-D-erythritol + diphosphate (EC 2.7.7.60; 2.7.7.60-RXN)
   enzyme: 2-C-methyl-D-erythritol 4-phosphate cytidylyltransferase, encoded by Sopen01g045220
8. 4-(cytidine 5'-diphospho)-2-C-methyl-D-erythritol + ATP => H+ + 2-phospho-4-(cytidine 5'-diphospho)-2-C-methyl-D-erythritol + ADP (EC 2.7.1.148; 2.7.1.148-RXN)
   enzyme: 4-(cytidine 5'-diphospho)-2-C-methyl-D-erythritol kinase, encoded by Sopen01g004500
9. 2-phospho-4-(cytidine 5'-diphospho)-2-C-methyl-D-erythritol => 2-C-methyl-D-erythritol-2,4-cyclodiphosphate + CMP (EC 4.6.1.12; RXN0-302)
   enzyme: 2-C-methyl-D-erythritol 2,4-cyclodiphosphate synthase, encoded by Sopen08g029880
10. 2-C-methyl-D-erythritol-2,4-cyclodiphosphate + a reduced flavodoxin => (E)-4-hydroxy-3-methylbut-2-en-1-yl diphosphate + an oxidized flavodoxin + H2O + H+ (EC 1.17.7.3; RXN-15878)
   no enzyme is linked to this step in the database
11. (E)-4-hydroxy-3-methylbut-2-en-1-yl diphosphate + 2 reduced ferredoxin [iron-sulfur] cluster + 2 H+ => 3-methylbut-3-en-1-yl diphosphate + 2 oxidized ferredoxin [iron-sulfur] cluster + H2O (EC 1.17.7.4; ISPH2-RXN)
   enzyme: isopentenyl-diphosphate:NAD(P)+ oxidoreductase, encoded by Sopen01g051490
12. (E)-4-hydroxy-3-methylbut-2-en-1-yl diphosphate + 2 reduced ferredoxin [iron-sulfur] cluster + 2 H+ => prenyl diphosphate + 2 oxidized ferredoxin [iron-sulfur] cluster + H2O (EC 1.17.7.4; RXN0-884)
   enzyme: dimethylallyl-diphosphate:NAD(P)+ oxidoreductase, encoded by Sopen01g051490
   follows step 10

Genes (24): Sopen08g024020, Sopen04g025300, Sopen05g034170, Sopen07g032860, Sopen08g008630, Sopen02g030400, Sopen02g030410, Sopen09g003690, Sopen10g001780, Sopen10g001800, Sopen10g015060, Sopen12g007740, Sopen07g030260, Sopen02g030390, Sopen04g033540, Sopen11g006020, Sopen08g020910, Sopen01g029840, Sopen11g005620, Sopen03g033440, Sopen01g045220, Sopen01g004500, Sopen08g029880, Sopen01g051490

Identifier: PWY-5121
Synonyms: GGPP biosynthesis II (plastidic)
Pathway class: Diterpenoid Biosynthesis; Geranylgeranyl Diphosphate Biosynthesis
Sub-pathways: geranylgeranyl diphosphate biosynthesis; trans, trans-farnesyl diphosphate biosynthesis; methylerythritol phosphate pathway I
Evidence in the reference record: computational

Summary (from the reference record of this pathway):
Geranylgeranyl diphosphate (also known as geranylgeranyl pyrophosphate, or GGPP) is a crucial compound involved in the biosynthesis of a number of classes of metabolites and geranylgeranyl diphosphate is also used in posttranslational modifications of proteins (geranylgeranylation) which is important for membrane adhesion as well as the function of some proteins [PMID 11500541, 16183844]. In Arabidopsis, GGPP can be made in the cytosol, via mevalonate (shown in superpathway of geranylgeranyldiphosphate biosynthesis I (via mevalonate)) or in the plastid, via MEP, (depicted in this pathway). The GGPP made in these different locations has different fates. In plants, cytosolic GGPP is mainly used in the geranylgeranylation of proteins [PMID 12427975]. The GGPP synthesized in the plastids is an intermediate in the biosynthesis of essentail compounds such as chlorophylls, carotenoids, tocopherols, plastoquinones, and gibberellins [PMID 12427975], as well as a variety of secondary metabolites. GGPP may be synthesized from (2E,6E)-farnesyl diphosphate either by dedicated enzymes, such as the farnesyltranstransferase of Saccharomyces cerevisiae S288C, or by the action of polyprenyl transferases such as the solanesyl diphosphate synthase from Rhodobacter capsulatus or octaprenyl diphosphate synthase from Escherichia coli K12. It should be noted that the building blocks for (2E,6E)-farnesyl diphosphate are synthesized in different organisms by different pathways. While most eukaryotes and some bacteria use the mevalonate pathway I, most bacteria, as well as green algae utilize the methylerythritol phosphate pathway I (as described in the two superpathways superpathway of geranylgeranyldiphosphate biosynthesis I (via mevalonate) and superpathway of geranylgeranyl diphosphate biosynthesis II (via MEP)).
